Propanoate degradation in Rhodoferax lacus

Class: Organic acid metabolism. Proteins placed by automatic annotation (unreviewed entries).

Member: aconitate hydratase (EC 4.2.1.3); 2-methylisocitrate dehydratase (EC 4.2.1.99). Genes: acnB (DIC66_09995, A0A3E1RC48)
  citrate = D-threo-isocitrate [RHEA:10336]
  (2S,3R)-3-hydroxybutane-1,2,3-tricarboxylate = 2-methyl-cis-aconitate + H2O [RHEA:17941]
